A KEGG organism pathway
Organism: Rhizobium phaseoli (Prokaryotes > Bacteria > Alphaproteobacteria > Rhizobium)
Derived from the reference map by orthology, which does not show that the pathway is active here.

Reactions:
* Daidzin => Daidzein. Daidzin + H2O <=> Daidzein + beta-D-Glucose (R13051, EC 3.2.1.21). Catalysed by beta-glucosidase: bglS-2 (AMC79_PD00689), bglS-1 (AMC79_PC00056); beta-glucosidase: AMC79_CH03829.
* Genistin => Genistein. Genistin + H2O <=> Genistein + beta-D-Glucose (R13052, EC 3.2.1.21). Catalysed by beta-glucosidase: bglS-2, bglS-1; beta-glucosidase: AMC79_CH03829.
* Rutin => Isoquercitrin. Rutin + H2O <=> Isoquercitrin + beta-L-Rhamnose (R13063, EC 3.2.1.40). Catalysed by alpha-L-rhamnosidase: AMC79_PA00052.
* Isoquercitrin => Quercetin. Isoquercitrin + H2O <=> Quercetin + beta-D-Glucose (R13065, EC 3.2.1.21). Catalysed by beta-glucosidase: bglS-2, bglS-1; beta-glucosidase: AMC79_CH03829.
* Naringin => Naringenin 7-O-beta-D-glucoside. Naringin + H2O <=> Naringenin 7-O-beta-D-glucoside + beta-L-Rhamnose (R13064, EC 3.2.1.40). Catalysed by alpha-L-rhamnosidase: AMC79_PA00052.
* Naringenin 7-O-beta-D-glucoside => Naringenin. Naringenin 7-O-beta-D-glucoside + H2O <=> Naringenin + beta-D-Glucose (R13081, EC 3.2.1.21). Catalysed by beta-glucosidase: bglS-2, bglS-1; beta-glucosidase: AMC79_CH03829.

This pathway is Degradation of flavonoids - Rhizobium phaseoli.
KEGG pathway rpha00946
Class: Metabolism > Biosynthesis of other secondary metabolites

Flavonoids are polyphenolic compounds with the C6-C3-C6 skeleton structure. Natural flavonoids, including their O-glycoside and C-glycoside forms, are synthesized as plant secondary metabolites and thus ubiquitously found in foods of plant origin. Because of the potential health benefits of dietary flavonoids, there has been much interest in characterizing the involvement of gut microbiome and identifying key metabolites and their interactions. For example, equol metabolized from soy products is known to have estrogenic activity.
